Vesicle trafficking > multi-pathway trafficking regulation > clathrin coated vesicle (CCV) machinery > TPLATE cargo co-adaptor complex > component TWD40
Lotus japonicus, MapMan bin assignment (MapMan store resource 543)

Identifier: 22.5.1.7.4
Parent bin: Vesicle trafficking > multi-pathway trafficking regulation > clathrin coated vesicle (CCV) machinery > TPLATE cargo co-adaptor complex

Genes assigned to this bin (3):
- lotjagi1g1v0753000
- lotjagi2g1v0399300
- lotjagi4g1v0107000
